Menaquinone biosynthesis in Boudabousia tangfeifanii VUL4 3

Genome GCF_001856685.1 (Actinomycetota); 8 of 12 orthologous groups present.

- MenF, Isochorismate synthase (COG1169; EC 5.4.4.2): BK816_RS07505 (WP_071164620.1, 480 aa)
  chorismate = isochorismate
- MenD, 2-succinyl-5-enolpyruvyl-6-hydroxy-3-cyclohexene-1-carboxylate synthase (COG1165; EC 2.2.1.9): BK816_RS07515 (WP_071164622.1, 678 aa)
  isochorismate + 2-oxoglutarate + H(+) = 5-enolpyruvoyl-6-hydroxy-2-succinyl-cyclohex-3-ene-1-carboxylate + CO2
- MenH, 2-succinyl-6-hydroxy-2,4-cyclohexadiene-1-carboxylate synthase (COG0596; EC 4.2.99.20): BK816_RS00325 (WP_071163391.1, 437 aa), BK816_RS01925 (WP_071163668.1, 665 aa), BK816_RS03710 (WP_071163979.1, 256 aa), BK816_RS08815 (WP_156982032.1, 317 aa)
  5-enolpyruvoyl-6-hydroxy-2-succinyl-cyclohex-3-ene-1-carboxylate = (1R,6R)-6-hydroxy-2-succinyl-cyclohexa-2,4-diene-1-carboxylate + pyruvate
- MenE/FadK, O-succinylbenzoic acid-CoA ligase (COG0318; EC 6.2.1.26): BK816_RS05425 (WP_071164269.1, 566 aa), BK816_RS05740 (WP_071164321.1, 636 aa), BK816_RS07550 (WP_071164628.1, 425 aa), BK816_RS08895 (WP_071164837.1, 537 aa)
  2-succinylbenzoate + ATP + CoA = 2-succinylbenzoyl-CoA + AMP + diphosphate
- MenB, 1,4-dihydroxy-2-naphthoyl-CoA synthase (COG0447; EC 4.1.3.36): BK816_RS07545 (WP_071164627.1, 328 aa)
  2-succinylbenzoyl-CoA + H(+) = 1,4-dihydroxy-2-naphthoyl-CoA + H2O
- MenA, 1,4-dihydroxy-2-naphthoate polyprenyltransferase (COG1575; EC 2.5.1.74): BK816_RS07555 (WP_071164629.1, 298 aa)
  an all-trans-polyprenyl diphosphate + 1,4-dihydroxy-2-naphthoate + H(+) = a 2-demethylmenaquinol + CO2 + diphosphate
- Add, 6-amino-6-deoxyfutalosine deaminase (COG1816; EC 3.5.4.40): BK816_RS01930 (WP_071163669.1, 351 aa)
  6-amino-6-deoxyfutalosine + H2O + H(+) = futalosine + NH4(+)
- MtnN, Futalosine hydrolase (COG0775; EC 3.2.2.26): BK816_RS00135 (WP_071163356.1, 242 aa)
  futalosine + H2O = dehypoxanthine futalosine + hypoxanthine
Not found in this genome: MenC (COG1441), FadM (COG0824), MqnA (COG1427), MqnD (COG2107)
